Vitamin B6 metabolism - Pseudomonas cavernae
KEGG pathway pcav00750
Organism: Pseudomonas cavernae (Prokaryotes > Bacteria > other Gammaproteobacteria > Pseudomonas)
Derived from the reference map by orthology, which does not show that the pathway is active here.
Only part of this genome's gene assignments is listed here.
Class: Metabolism > Metabolism of cofactors and vitamins

Pyridoxal phosphate biosynthesis, erythrose-4P => pyridoxal-P (module M00124, complete in this genome):
(1) D-Erythrose 4-phosphate <=> 4-Phospho-D-erythronate. D-Erythrose 4-phosphate + NAD+ + H2O <=> 4-Phospho-D-erythronate + NADH + H+ (R01825, EC 1.2.1.72). Catalysed by D-erythrose 4-phosphate dehydrogenase: epd (D3880_01650).
(2) 4-Phospho-D-erythronate <=> 2-Oxo-3-hydroxy-4-phosphobutanoate. 4-Phospho-D-erythronate + NAD+ <=> 2-Oxo-3-hydroxy-4-phosphobutanoate + NADH + H+ (R04210, EC 1.1.1.290). Catalysed by erythronate-4-phosphate dehydrogenase: pdxB (D3880_13760).
(3) 2-Oxo-3-hydroxy-4-phosphobutanoate <=> O-Phospho-4-hydroxy-L-threonine. O-Phospho-4-hydroxy-L-threonine + 2-Oxoglutarate <=> 2-Oxo-3-hydroxy-4-phosphobutanoate + L-Glutamate (R05085, EC 2.6.1.52). Catalysed by phosphoserine aminotransferase: serC (D3880_14875).
(4) O-Phospho-4-hydroxy-L-threonine => 2-Amino-3-oxo-4-phosphonooxybutyrate. O-Phospho-4-hydroxy-L-threonine + NAD+ <=> 2-Amino-3-oxo-4-phosphonooxybutyrate + NADH + H+ (R05681, EC 1.1.1.262). Catalysed by 4-hydroxythreonine-4-phosphate dehydrogenase: pdxA (D3880_02500).
(5) 2-Amino-3-oxo-4-phosphonooxybutyrate => 3-Amino-2-oxopropyl phosphate. 2-Amino-3-oxo-4-phosphonooxybutyrate <=> 3-Amino-2-oxopropyl phosphate + CO2 (R07406, EC 1.1.1.262). Catalysed by 4-hydroxythreonine-4-phosphate dehydrogenase: pdxA.
(6) 3-Amino-2-oxopropyl phosphate => Pyridoxine phosphate. 3-Amino-2-oxopropyl phosphate + 1-Deoxy-D-xylulose 5-phosphate <=> Pyridoxine phosphate + Orthophosphate + 2 H2O (R05838, EC 2.6.99.2). Catalysed by pyridoxine 5-phosphate synthase: D3880_16780.
(7) Pyridoxine phosphate => Pyridoxal phosphate. Pyridoxine phosphate + Oxygen <=> Hydrogen peroxide + Pyridoxal phosphate (R00278, EC 1.4.3.5). Catalysed by pyridoxamine 5'-phosphate oxidase: pdxH (D3880_16335).

Further reactions:
- O-Phospho-4-hydroxy-L-threonine => 4-Hydroxy-L-threonine. O-Phospho-4-hydroxy-L-threonine + H2O <=> 4-Hydroxy-L-threonine + Orthophosphate (R05086, EC 4.2.3.1). Catalysed by threonine synthase: D3880_06195.
- Pyridoxal => Pyridoxal phosphate. ATP + Pyridoxal <=> ADP + Pyridoxal phosphate (R00174, EC 2.7.1.35). Catalysed by pyridoxine kinase: pdxY (D3880_22365).
- Pyridoxine <=> Pyridoxal. Pyridoxine + Oxygen <=> Pyridoxal + Hydrogen peroxide (R01711, EC 1.4.3.5). Catalysed by pyridoxamine 5'-phosphate oxidase: pdxH.
- Pyridoxine => Pyridoxine phosphate. ATP + Pyridoxine <=> ADP + Pyridoxine phosphate (R01909, EC 2.7.1.35). Catalysed by pyridoxine kinase: pdxY.
- Pyridoxamine phosphate => Pyridoxal phosphate. Pyridoxamine phosphate + H2O + Oxygen <=> Pyridoxal phosphate + Ammonia + Hydrogen peroxide (R00277, EC 1.4.3.5). Catalysed by pyridoxamine 5'-phosphate oxidase: pdxH.
- Pyridoxamine <=> Pyridoxal. Pyridoxamine + H2O + Oxygen <=> Pyridoxal + Ammonia + Hydrogen peroxide (R01710, EC 1.4.3.5). Catalysed by pyridoxamine 5'-phosphate oxidase: pdxH.
- Pyridoxamine => Pyridoxamine phosphate. ATP + Pyridoxamine <=> ADP + Pyridoxamine phosphate (R02493, EC 2.7.1.35). Catalysed by pyridoxine kinase: pdxY.

Modules complete in this genome:
- Pyridoxal phosphate biosynthesis, erythrose-4P => pyridoxal-P (M00124)
